Organism: Leuconostoc fallax. Proteins placed by automatic annotation (unreviewed entries).

Member: glycine hydroxymethyltransferase (EC 2.1.2.1). Genes: glyA (C5L23_000580, A0A4R5N9S0)
  (6R)-5,10-methylene-5,6,7,8-tetrahydrofolate + glycine + H2O = (6S)-5,6,7,8-tetrahydrofolate + L-serine [RHEA:15481]
Member: methylenetetrahydrofolate reductase (NADH) (EC 1.5.1.54); methylenetetrahydrofolate reductase [NAD(P)H] (EC 1.5.1.20). Genes: C5L23_000295 (A0A4R5N7V6)
  (6S)-5-methyl-5,6,7,8-tetrahydrofolate + NAD(+) = (6R)-5,10-methylene-5,6,7,8-tetrahydrofolate + NADH + H(+) [RHEA:19821]
Member: formate--tetrahydrofolate ligase (EC 6.3.4.3). Genes: fhs (C5L23_000489, A0A4R5N8C1)
  (6S)-5,6,7,8-tetrahydrofolate + formate + ATP = (6R)-10-formyltetrahydrofolate + ADP + phosphate [RHEA:20221]
Member: methylenetetrahydrofolate dehydrogenase (NADP(+)) (EC 1.5.1.5); methenyltetrahydrofolate cyclohydrolase (EC 3.5.4.9). Genes: folD (C5L23_001535, A0A4R5N8G1)
  (6R)-5,10-methylene-5,6,7,8-tetrahydrofolate + NADP(+) = (6R)-5,10-methenyltetrahydrofolate + NADPH [RHEA:22812]
  (6R)-5,10-methenyltetrahydrofolate + H2O = (6R)-10-formyltetrahydrofolate + H(+) [RHEA:23700]

Pathway: tetrahydrofolate interconversion (one-carbon metabolism) in Leuconostoc fallax.
